Isopentenyl diphosphate biosynthesis via DXP pathway in Dinoroseobacter shibae DFL 12 = DSM 16493

Class: Isoprenoid biosynthesis. Proteins placed by automatic annotation (unreviewed entries).

Sub-pathway: isopentenyl diphosphate from 1-deoxy-D-xylulose 5-phosphate
Step 1 of 6: 1-deoxy-D-xylulose-5-phosphate reductoisomerase (EC 1.1.1.267). Genes: dxr (Dshi_1497, A8LK40)
  2-C-methyl-D-erythritol 4-phosphate + NADP(+) = 1-deoxy-D-xylulose 5-phosphate + NADPH + H(+) [RHEA:13717]
